Carbohydrate-active enzymes of one genome, by CAZy family (locus or protein name [GenBank protein]).
Glycoside Hydrolases (GH) in 53 proteins; GlycosylTransferases (GT) in 47 proteins; Carbohydrate Esterases (CE) in 5 proteins; Carbohydrate-Binding Modules (CBM) in 8 proteins

GH1 (4): FR815_02790 [QFH78820.1]; FR815_22055 [QFH82329.1]; FR815_01255 [QFH78543.1]; FR815_00335 [QFH78369.1]
GH2 (3): FR815_14975 [QFH81031.1]; FR815_25995 (UidA) [QFH83235.1]; FR815_18915 (EbgA) [QFH81755.1]
GH3 (2): FR815_04445 (BglX) [QFH79129.1]; FR815_10580 (NagZ) [QFH80243.1]
GH4 (2): FR815_24490 (MelA) [QFH82768.1]; FR815_09965 [QFH80130.1]
GH13 (4): FR815_05500 (AmyA) [QFH79331.1]; FR815_21265 (MalS) [QFH82186.1]; FR815_07660 [QFH79718.1]; FR815_17385 (TreC) [QFH81475.1]
GH18 (1): FR815_10175 [QFH80170.1]
GH19 (1): FR815_05980 [QFH79414.1]
GH23 (5): FR815_21715 [QFH82267.1]; FR815_02315 (MltF) [QFH78729.1]; FR815_00020 (MltC) [QFH78310.1]; FR815_16780 (SltY) [QFH81366.1]; FR815_06945 (EmtA) [QFH79594.1]
GH23+CBM50+CBM50 (1): FR815_15690 (MltD) [QFH81162.1]
GH24 (3): FR815_12640 [QFH80604.1]; FR815_06490 [QFH79508.1]; FR815_20980 (fragment) [QFH82137.1]
GH31 (3): FR815_16640 [QFH81339.1]; FR815_23110 [QFH82515.1]; FR815_21845 (YicI) [QFH82291.1]
GH32 (1): FR815_07075 [QFH79618.1]
GH37 (2): FR815_06990 [QFH79602.1]; FR815_20965 (TreF) [QFH82135.1]
GH43 (1): FR815_16175 [QFH81249.1]
GH63 (1): FR815_18940 [QFH81760.1]
GH65 (1): FR815_07695 [QFH79725.1]
GH73 (1): FR815_10945 (FlgJ) [QFH80301.1]
GH77 (1): FR815_20520 (MalQ) [QFH82054.1]
GH88 (1): FR815_18495 [QFH81677.1]
GH102 (1): FR815_00740 (MltA) [QFH78442.1]
GH103 (1): FR815_01330 (MltB) [QFH78558.1]
GH105 (1): FR815_05795 [QFH79383.1]
GH127 (1): FR815_21335 [QFH82199.1]
GH186 (2): FR815_11105 (MdoG) [QFH82870.1]; FR815_08045 [QFH79790.1]
GHnc (5): FR815_21260 [QFH82185.1]; FR815_22130 [QFH82955.1]; FR815_26765 [QFH83352.1]; FR815_25900 [QFH83207.1]; FR815_10860 (YceG) [QFH80284.1]
GT2 (10): FR815_04965 [QFH79231.1]; FR815_11100 (MdoH) [QFH80329.1]; FR815_01670 [QFH78620.1]; FR815_04825 (WcaE) [QFH79204.1]; FR815_04930 [QFH79225.1]; FR815_03830 (ArnC) [QFH79013.1]; FR815_21490 [QFH82229.1]; FR815_00430 [QFH78386.1]; FR815_04925 [QFH79224.1]; FR815_04805 (WcaA) [QFH79200.1]
GT2+GT25 (1): FR815_15510 [QFH81127.1]
GT4 (7): FR815_01680 [QFH78622.1]; FR815_21540 (WaaB) [QFH82239.1]; FR815_04880 (WcaL) [QFH79215.1]; FR815_04850 (WcaI) [QFH79209.1]; FR815_21550 [QFH82241.1]; FR815_04935 [QFH82806.1]; FR815_01675 [QFH78621.1]
GT5 (1): FR815_20560 (GlgA) [QFH82062.1]
GT8 (2): FR815_21530 [QFH82237.1]; FR815_21535 (WaaO) [QFH82238.1]
GT9 (3): FR815_21555 (RfaQ) [QFH82242.1]; FR815_21510 (RfaF) [QFH82233.1]; FR815_21515 (RfaC) [QFH82234.1]
GT19 (1): FR815_15835 (LpxB) [QFH81185.1]
GT20 (1): FR815_05695 (OtsA) [QFH79366.1]
GT25 (1): FR815_21525 [QFH82236.1]
GT26 (1): FR815_22730 (RffM) [QFH82450.1]
GT28 (1): FR815_16275 (MurG) [QFH81269.1]
GT30 (1): FR815_21560 [QFH82243.1]
GT35 (2): FR815_20555 [QFH82061.1]; FR815_20525 (MalP) [QFH82055.1]
GT51 (4): FR815_16015 (MrcB) [QFH81219.1]; FR815_02530 (PbpC) [QFH78771.1]; FR815_20410 (MrcA) [QFH82033.1]; FR815_19565 (MtgA) [QFH81878.1]
GT56 (1): FR815_22720 [QFH82448.1]
GT73 (1): FR815_10365 (WaaZ) [QFH80203.1]
GT80 (1): FR815_15520 [QFH81129.1]
GT83 (1): FR815_03815 (ArnT) [QFH79010.1]
GT119 (2): FR815_16280 (FtsW) [QFH81270.1]; FR815_13430 (MrdB) [QFH80741.1]
GT120 (1): FR815_22725 (WzyE) [QFH82449.1]
GT121 (1): FR815_21520 [QFH82235.1]
GTnc (2): FR815_04945 [QFH79227.1]; FR815_04815 (WcaC) [QFH79202.1]
CE4+GH153 (1): FR815_00425 (PgaB) [QFH78385.1]
CE8 (1): FR815_12550 [QFH80591.1]
CE9 (2): FR815_13255 (NagA) [QFH80713.1]; FR815_19210 (NagA) [QFH81812.1]
CE11 (1): FR815_16245 (LpxC) [QFH81263.1]
CBM34+GH13 (1): FR815_14675 (MalZ) [QFH80974.1]
CBM48+GH13 (2): FR815_20575 (GlgB) [QFH82065.1]; FR815_20570 (GlgX) [QFH82064.1]
CBM50 (4): FR815_01525 (LysM) [QFH78592.1]; FR815_01030 (NlpD) [QFH78499.1]; FR815_06195 (MepM) [QFH79455.1]; FR815_00405 [QFH78382.1]

This is Citrobacter freundii E33.